KBase model GCF_000010585.1: Tryptophan metabolism
Organism: Macrococcoides caseolyticum JCSC5402
4 reactions and 1 gene.
The model file names no subsystems; reactions are grouped by the subsystem or pathway that their identifiers have in BiGG, VMH, KEGG or MetaCyc, so a group may be only a fragment of its pathway.

1. Indole-3-acetamide amidohydrolase (rxn02222_c0), EC 3.5.1.4
   H2O + Indole-3-acetamide -> NH3 + Indoleacetate  (cytosol)
   Genes: MCCL_RS09320

2. L-Kynurenine hydrolase (rxn00728_c0), EC 3.7.1.3
   L-Alanine + H+ + Anthranilate -> H2O + L-Kynurenine  (cytosol)

3. N-Formyl-L-kynurenine amidohydrolase (rxn01437_c0), EC 3.5.1.9
   Formate + H+ + L-Kynurenine -> H2O + N-Formylkynurenine  (cytosol)

4. L-tryptophan:oxygen 2,3-oxidoreductase (decyclizing) (rxn00478_c0), EC 1.13.11.11, 1.13.11.52
   N-Formylkynurenine -> O2 + L-Tryptophan  (cytosol)